Organism: Taphrina deformans PYCC 5710. Proteins placed by automatic annotation (unreviewed entries).

Sub-pathway: CTP from cytidine
Step 1 of 3: uridine/cytidine kinase (EC 2.7.1.48). Genes: TAPDE_000901 (R4XCY4)
  cytidine + ATP = CMP + ADP + H(+) [RHEA:24674]
  uridine + ATP = UMP + ADP + H(+) [RHEA:16825]

Pathway: CTP biosynthesis via salvage pathway (pyrimidine metabolism) in Taphrina deformans PYCC 5710.
